Organism: Tianweitania sediminis. Proteins placed by automatic annotation (unreviewed entries).

Sub-pathway: isocitrate from oxaloacetate
Step 1 of 2: citrate synthase (unknown stereospecificity) (EC 2.3.3.16); citrate (Si)-synthase (EC 2.3.3.1). Genes: gltA (J5Y06_20025, A0A8J7R4Y9)
  oxaloacetate + acetyl-CoA + H2O = citrate + CoA + H(+) [RHEA:16845]
Step 2 of 2: aconitate hydratase (EC 4.2.1.3); 2-methylisocitrate dehydratase (EC 4.2.1.99). Genes: acnA (J5Y06_03900, A0A8J7RLA4)
  citrate = D-threo-isocitrate [RHEA:10336]
  (2S,3R)-3-hydroxybutane-1,2,3-tricarboxylate = 2-methyl-cis-aconitate + H2O [RHEA:17941]

Sub-pathway: succinate from succinyl-CoA (ligase route)
Step 1 of 1: succinate--CoA ligase (ADP-forming) (EC 6.2.1.5); succinate--CoA ligase (GDP-forming) (EC 6.2.1.4). Genes: sucD (J5Y06_03985, A0A8J7RG46)
  succinate + ATP + CoA = succinyl-CoA + ADP + phosphate [RHEA:17661]
  GTP + succinate + CoA = succinyl-CoA + GDP + phosphate [RHEA:22120]
Step 1 of 1: succinate--CoA ligase (ADP-forming) (EC 6.2.1.5); succinate--CoA ligase (GDP-forming) (EC 6.2.1.4); malate--CoA ligase (EC 6.2.1.9). Genes: sucC (J5Y06_03980, A0A8J7R0J1)
  succinate + ATP + CoA = succinyl-CoA + ADP + phosphate [RHEA:17661]
  GTP + succinate + CoA = succinyl-CoA + GDP + phosphate [RHEA:22120]
  (S)-malate + ATP + CoA = (S)-malyl-CoA + ADP + phosphate [RHEA:26193]

Sub-pathway: fumarate from succinate (eukaryal route)
Step 1 of 1: succinate dehydrogenase (EC 1.3.5.1). Genes: J5Y06_03680 (A0A8J7R0G6), J5Y06_03685 (A0A8J7RG01)
  a quinone + succinate = fumarate + a quinol [RHEA:40523]

Sub-pathway: (S)-malate from fumarate
Step 1 of 1: fumarate hydratase (EC 4.2.1.2). Genes: fumC (J5Y06_08125, A0A8J7RHM9)
  (S)-malate = fumarate + H2O [RHEA:12460]

Not placed at a step:
Other members. Genes: sdhD (J5Y06_03690, A0A8J7R538)

Pathway: tricarboxylic acid cycle (carbohydrate metabolism) in Tianweitania sediminis.
